Phytoene biosynthesis in Eggerthella lenta DSM 2243

Class: Carotenoid biosynthesis. Proteins placed by automatic annotation (unreviewed entries).

Other members. Genes: Elen_2267 (C8WK70)
